A KEGG organism pathway
Organism: Porifericola rhodea (Prokaryotes > Bacteria > Bacteroidota > Porifericola)
Genes are placed on KEGG's reference pathway by orthology. The organism may not use every step.

Genes
PZB74_05235: M15 family metallopeptidase [K08641; EC 3.4.13.22]
PZB74_16360: D-alanine--D-alanine ligase [K01921; EC 6.3.2.4]
alr (PZB74_04580): alanine racemase [K01775; EC 5.1.1.1]
alr (PZB74_07710): alanine racemase [K01775; EC 5.1.1.1]
PZB74_16690: bifunctional UDP-N-acetylmuramoyl-tripeptide:D-alanyl-D-alanine ligase/alanine racemase [K01798; EC 5.1.1.1, 6.3.2.10]
PZB74_00175: UDP-N-acetylmuramoyl-tripeptide--D-alanyl-D-alanine ligase [K01929; EC 6.3.2.10]
mraY (PZB74_09735): phospho-N-acetylmuramoyl-pentapeptide-transferase [K01000; EC 2.7.8.13]
murG (PZB74_09745): undecaprenyldiphospho-muramoylpentapeptide beta-N-acetylglucosaminyltransferase [K02563; EC 2.4.1.227]

This pathway is Vancomycin resistance - Porifericola rhodea.
KEGG pathway prho01502
Class: Human Diseases > Drug resistance: antimicrobial

Vancomycin (VCM) is a glycopeptide antibiotic agent that inhibits the synthesis of peptidolgycan in the production of bacterial cell walls. It is active in most Gram-positive bacteria and acts by binding to the D-Ala-D-Ala C-terminus of pentapeptide, thus blocking the addition of subunits to the peptidoglycan backbone. The resistance to VCM was first described among enterococci in the late 1980s in Europe. Subsequently, vancomycin-resistant enteococci (VRE) have been observed in many countries. The genes encoding resistance are carried on plasmids that can tranfer themselves from cell to cell and on tranponsons that can jump from plamids to the chromosome. Up to now, at least six resistance operon types are characterized, namely VanA, VanB, VanC, VanD, VanE and VanG. The VanA and VanB operons are detected on plasmids or in the chromosome, whereas the rest are found in the chromosome. In addition, Streptomyces, which is non-pathogenic, non-glycopeptide-producing actinomycete, also shows high-level resistance to VCM. In Streptomyces, novel genes (vanK and vanJ) are characterized with no counterparts found in the resistance clusters of pathogenic bacteria. The expression of vancomycin resistance pathway is induced by the VanS-VanR two component system, and D-Ala-D-Lac or D-Ala-D-Ser dipsipeptides are formed in place of D-Ala-D-Ala dipeptide. Thus, VCM cannot bind to pentadepsipeptide[D-Lac] or pentadepsipeptide[D-Ser]. The D-Ala-D-Lac variation shows high levels of resistance to VCM, especially in VanA type, wheras the D-Ala-D-Ser variation shows low levels of resistance. The modified pepidoglycan can interact with cross-linking enzymes (PBPs), thus cell wall is successfully formed.
